Organism: Pseudochryseolinea flava. Proteins placed by automatic annotation (unreviewed entries).

Sub-pathway: L-leucine from 3-methyl-2-oxobutanoate
Step 2 of 4: 3-isopropylmalate dehydratase (EC 4.2.1.33). Genes: leuD (DQQ10_00530, A0A364Y6R7), leuC (DQQ10_00525, A0A364Y8F0)
  (2R,3S)-3-isopropylmalate = (2S)-2-isopropylmalate [RHEA:32287]
Step 3 of 4: 3-isopropylmalate dehydrogenase (EC 1.1.1.85). Genes: leuB (DQQ10_00535, A0A364Y6E7)
  (2R,3S)-3-isopropylmalate + NAD(+) = 4-methyl-2-oxopentanoate + CO2 + NADH [RHEA:32271]
Step 4 of 4: branched-chain-amino-acid transaminase (EC 2.6.1.42). Genes: DQQ10_19595 (A0A364XZJ0)
  L-leucine + 2-oxoglutarate = 4-methyl-2-oxopentanoate + L-glutamate [RHEA:18321]
  L-isoleucine + 2-oxoglutarate = (S)-3-methyl-2-oxopentanoate + L-glutamate [RHEA:24801]
  L-valine + 2-oxoglutarate = 3-methyl-2-oxobutanoate + L-glutamate [RHEA:24813]
Step 4 of 4: branched-chain-amino-acid transaminase (EC 2.6.1.42). Genes: ilvE (DQQ10_00495, A0A364Y817)
  L-isoleucine + 2-oxoglutarate = (S)-3-methyl-2-oxopentanoate + L-glutamate [RHEA:24801]
  L-leucine + 2-oxoglutarate = 4-methyl-2-oxopentanoate + L-glutamate [RHEA:18321]
  L-valine + 2-oxoglutarate = 3-methyl-2-oxobutanoate + L-glutamate [RHEA:24813]
Step 4 of 4: branched-chain-amino-acid transaminase (EC 2.6.1.42). Genes: DQQ10_26800 (A0A364XW87)
  L-valine + 2-oxoglutarate = 3-methyl-2-oxobutanoate + L-glutamate [RHEA:24813]
  L-leucine + 2-oxoglutarate = 4-methyl-2-oxopentanoate + L-glutamate [RHEA:18321]
  L-isoleucine + 2-oxoglutarate = (S)-3-methyl-2-oxopentanoate + L-glutamate [RHEA:24801]

Pathway: L-leucine biosynthesis (amino-acid biosynthesis) in Pseudochryseolinea flava.
